# Amino sugar and nucleotide sugar metabolism - Acidipropionibacterium acidipropionici ATCC 4875
KEGG pathway pbo00520
Organism: Acidipropionibacterium acidipropionici ATCC 4875 (Prokaryotes > Bacteria > Actinomycetota > Acidipropionibacterium)
Projected from a reference pathway through KEGG orthologs, so not all of it need apply to this organism.
Class: Metabolism > Glycan biosynthesis and metabolism

## UDP-MurNAc biosynthesis, Fru-6P => UDP-MurNAc (module M00995, complete in this genome)
1) D-Fructose 6-phosphate => D-Glucosamine 6-phosphate. L-Glutamine + D-Fructose 6-phosphate <=> L-Glutamate + D-Glucosamine 6-phosphate (R00768, EC 2.6.1.16). Catalysed by glutamine---fructose-6-phosphate transaminase (isomerizing): glmS (PACID_25100).
2) D-Glucosamine 6-phosphate <=> alpha-D-Glucosamine 1-phosphate. alpha-D-Glucosamine 1-phosphate <=> D-Glucosamine 6-phosphate (R02060, EC 5.4.2.10). Catalysed by phosphoglucosamine mutase: glmM (PACID_25140).
3) alpha-D-Glucosamine 1-phosphate => N-Acetyl-alpha-D-glucosamine 1-phosphate. Acetyl-CoA + alpha-D-Glucosamine 1-phosphate <=> CoA + N-Acetyl-alpha-D-glucosamine 1-phosphate (R05332, EC 2.3.1.157). Catalysed by bifunctional UDP-N-acetylglucosamine pyrophosphorylase / glucosamine-1-phosphate N-acetyltransferase: glmU (PACID_09930).
4) N-Acetyl-alpha-D-glucosamine 1-phosphate => UDP-N-acetyl-alpha-D-glucosamine. UTP + N-Acetyl-alpha-D-glucosamine 1-phosphate <=> Diphosphate + UDP-N-acetyl-alpha-D-glucosamine (R00416, EC 2.7.7.23). Catalysed by UDP-N-acetylglucosamine/UDP-N-acetylgalactosamine diphosphorylase: PACID_14160; bifunctional UDP-N-acetylglucosamine pyrophosphorylase / glucosamine-1-phosphate N-acetyltransferase: glmU.
5) UDP-N-acetyl-alpha-D-glucosamine => UDP-N-acetyl-3-(1-carboxyvinyl)-D-glucosamine. Phosphoenolpyruvate + UDP-N-acetyl-alpha-D-glucosamine <=> UDP-N-acetyl-3-(1-carboxyvinyl)-D-glucosamine + Orthophosphate (R00660, EC 2.5.1.7). Catalysed by UDP-N-acetylglucosamine 1-carboxyvinyltransferase: PACID_16910.
6) UDP-N-acetyl-3-(1-carboxyvinyl)-D-glucosamine => UDP-N-acetylmuramate. UDP-N-acetylmuramate + NAD+ <=> UDP-N-acetyl-3-(1-carboxyvinyl)-D-glucosamine + NADH + H+ (R03191, EC 1.3.1.98). Catalysed by UDP-N-acetylmuramate dehydrogenase: murB (PACID_26010). Alternatively: UDP-N-acetylmuramate + NADP+ <=> UDP-N-acetyl-3-(1-carboxyvinyl)-D-glucosamine + NADPH + H+ (R03192, EC 1.3.1.98). Catalysed by UDP-N-acetylmuramate dehydrogenase: murB.

## UDP-Glc biosynthesis, Glc => UDP-Glc (module M00549, complete in this genome)
1) alpha-D-Glucose => alpha-D-Glucose 6-phosphate. ATP + alpha-D-Glucose <=> ADP + alpha-D-Glucose 6-phosphate (R01786, EC 2.7.1.2). Catalysed by glucokinase: PACID_12410. Alternatively: Polyphosphate + alpha-D-Glucose <=> Polyphosphate + alpha-D-Glucose 6-phosphate (R02189, EC 2.7.1.63). Catalysed by polyphosphate glucokinase: PACID_06490.
2) alpha-D-Glucose 6-phosphate <=> D-Glucose 1-phosphate. D-Glucose 1-phosphate <=> alpha-D-Glucose 6-phosphate (R00959, EC 5.4.2.2). Catalysed by phosphoglucomutase: pgm (PACID_19220).
3) D-Glucose 1-phosphate <=> UDP-glucose. UTP + D-Glucose 1-phosphate <=> Diphosphate + UDP-glucose (R00289, EC 2.7.7.9). Catalysed by UTP--glucose-1-phosphate uridylyltransferase: PACID_09400.

## GDP-Man biosynthesis, Fru-6P => GDP-Man (module M01000, complete in this genome)
1) D-Fructose 6-phosphate <=> D-Mannose 6-phosphate. D-Mannose 6-phosphate <=> D-Fructose 6-phosphate (R00772, EC 5.3.1.8). Catalysed by mannose-6-phosphate isomerase: manA (PACID_03660), PACID_09040.
2) D-Mannose 6-phosphate <=> D-Mannose 1-phosphate (R01818, EC 5.4.2.8). Catalysed by phosphomannomutase: PACID_24310.
3) D-Mannose 1-phosphate <=> GDP-mannose. GTP + D-Mannose 1-phosphate <=> Diphosphate + GDP-mannose (R00885, EC 2.7.7.13). Catalysed by mannose-1-phosphate guanylyltransferase: PACID_24090.

## Further reactions
N-Acetyl-alpha-D-galactosamine 1-phosphate <=> UDP-N-acetyl-D-galactosamine. UTP + N-Acetyl-alpha-D-galactosamine 1-phosphate <=> Diphosphate + UDP-N-acetyl-D-galactosamine (R10183, EC 2.7.7.83). Catalysed by UDP-N-acetylglucosamine/UDP-N-acetylgalactosamine diphosphorylase: PACID_14160.
UDP-glucose => UDP-glucuronate. UDP-glucose + H2O + 2 NAD+ <=> UDP-glucuronate + 2 NADH + 2 H+ (R00286, EC 1.1.1.22). Catalysed by UDPglucose 6-dehydrogenase: PACID_11170.
alpha-D-Galactose => alpha-D-Galactose 1-phosphate. ATP + alpha-D-Galactose <=> ADP + alpha-D-Galactose 1-phosphate (R01092, EC 2.7.1.6). Catalysed by galactokinase: PACID_26600, PACID_30820.
UDP-glucose <=> UDP-alpha-D-galactose (R00291, EC 5.1.3.2). Catalysed by UDP-glucose 4-epimerase: galE (PACID_01690), PACID_03890.
D-Glucosamine 6-phosphate => D-Fructose 6-phosphate. D-Glucosamine 6-phosphate + H2O <=> D-Fructose 6-phosphate + Ammonia (R00765, EC 3.5.99.6). Catalysed by glucosamine-6-phosphate deaminase: PACID_09160.
UDP-N-acetyl-alpha-D-glucosamine <=> UDP-N-acetyl-D-mannosamine (R00420, EC 5.1.3.14). Catalysed by UDP-N-acetylglucosamine 2-epimerase (non-hydrolysing): PACID_04880.
N-Acetyl-D-mannosamine 6-phosphate <=> N-Acetyl-D-glucosamine 6-phosphate. N-Acetyl-D-glucosamine 6-phosphate <=> N-Acetyl-D-mannosamine 6-phosphate (R02087, EC 5.1.3.9). Catalysed by N-acylglucosamine-6-phosphate 2-epimerase: PACID_01140.
N-Acetyl-D-glucosamine 6-phosphate => D-Glucosamine 6-phosphate. N-Acetyl-D-glucosamine 6-phosphate + H2O <=> D-Glucosamine 6-phosphate + Acetate (R02059, EC 3.5.1.25). Catalysed by N-acetylglucosamine-6-phosphate deacetylase: PACID_09250.
Chitobiose => N-Acetyl-D-glucosamine. Chitobiose + H2O <=> 2 N-Acetyl-D-glucosamine (R00022, EC 3.2.1.52). Catalysed by beta-N-acetylhexosaminidase: PACID_13280; hexosaminidase: PACID_33320.
N-Acetylmuramic acid 6-phosphate <=> N-Acetyl-D-glucosamine 6-phosphate. (R)-Lactate + N-Acetyl-D-glucosamine 6-phosphate <=> N-Acetylmuramic acid 6-phosphate + H2O (R08555, EC 4.2.1.126). Catalysed by N-acetylmuramic acid 6-phosphate etherase: PACID_01180.
alpha-D-Glucose 6-phosphate <=> beta-D-Fructose 6-phosphate (R02740, EC 5.3.1.9). Catalysed by glucose-6-phosphate isomerase: PACID_06420.
alpha-D-Glucose 6-phosphate <=> D-Fructose 6-phosphate (R13199, EC 5.3.1.9). Catalysed by glucose-6-phosphate isomerase: PACID_06420.
D-Glucose 1-phosphate <=> ADP-glucose. ATP + D-Glucose 1-phosphate <=> Diphosphate + ADP-glucose (R00948, EC 2.7.7.27). Catalysed by glucose-1-phosphate adenylyltransferase: glgC (PACID_11700).
D-Glucose 1-phosphate => dTDP-glucose. dTTP + D-Glucose 1-phosphate <=> Diphosphate + dTDP-glucose (R02328, EC 2.7.7.24). Catalysed by glucose-1-phosphate thymidylyltransferase: rfbA (PACID_05770), PACID_26590.
Arabinan => L-Arabinose. Arabinan + H2O <=> Arabinan + L-Arabinose (R01762, EC 3.2.1.55). Catalysed by alpha-L-arabinofuranosidase: abfA (PACID_21220), PACID_33830.
D-Fructose => D-Fructose 6-phosphate. ATP + D-Fructose <=> ADP + D-Fructose 6-phosphate (R00760, EC 2.7.1.4). Catalysed by fructokinase: PACID_33020.

## Modules complete in this genome
UDP-Glc biosynthesis, Glc => UDP-Glc (M00549)
UDP-GlcNAc biosynthesis, prokaryotes, Fru-6P => UDP-GlcNAc (M00909)
UDP-MurNAc biosynthesis, Fru-6P => UDP-MurNAc (M00995)
GDP-Man biosynthesis, Fru-6P => GDP-Man (M01000)
